A KEGG organism pathway
Organism: Chitinophaga filiformis (Prokaryotes > Bacteria > Bacteroidota > Chitinophaga)
The steps and any description are KEGG's general ones. This genome's genes are matched to them by orthology.

Reaction sequence 1:
1. beta-D-Glucose 6-phosphate => D-Glucono-1,5-lactone 6-phosphate. beta-D-Glucose 6-phosphate + NADP+ <=> D-Glucono-1,5-lactone 6-phosphate + NADPH + H+ (R02736, EC 1.1.1.363, 1.1.1.49). Catalysed by glucose-6-phosphate 1-dehydrogenase: zwf (MYF79_07430). Alternatively: beta-D-Glucose 6-phosphate + NAD+ <=> D-Glucono-1,5-lactone 6-phosphate + NADH + H+ (R10907, EC 1.1.1.363). Catalysed by glucose-6-phosphate 1-dehydrogenase: zwf.
2. D-Glucono-1,5-lactone 6-phosphate => 6-Phospho-D-gluconate. D-Glucono-1,5-lactone 6-phosphate + H2O <=> 6-Phospho-D-gluconate (R02035, EC 3.1.1.31). Catalysed by 6-phosphogluconolactonase: pgl (MYF79_07435); 6-phosphogluconolactonase: MYF79_23025, MYF79_03740.
3. 6-Phospho-D-gluconate => D-Ribulose 5-phosphate. 6-Phospho-D-gluconate + NADP+ <=> D-Ribulose 5-phosphate + CO2 + NADPH + H+ (R01528, EC 1.1.1.44). Catalysed by 6-phosphogluconate dehydrogenase: gndA (MYF79_07425). Alternatively: 6-Phospho-D-gluconate + NAD+ <=> D-Ribulose 5-phosphate + CO2 + NADH + H+ (R10221, EC 1.1.1.343). Catalysed by 6-phosphogluconate dehydrogenase: gndA.
4. D-Ribulose 5-phosphate <=> D-Xylulose 5-phosphate (R01529, EC 5.1.3.1). Catalysed by ribulose-phosphate 3-epimerase: rpe (MYF79_22535).
5. From the product of step 3: D-Ribulose 5-phosphate <=> D-Ribose 5-phosphate. D-Ribose 5-phosphate <=> D-Ribulose 5-phosphate (R01056, EC 5.3.1.6). Catalysed by ribose 5-phosphate isomerase A: rpiA (MYF79_03800), rpiA (MYF79_11985); ribose 5-phosphate isomerase B: rpiB (MYF79_05065).
6. D-Ribose 5-phosphate + D-Xylulose 5-phosphate <=> Sedoheptulose 7-phosphate + D-Glyceraldehyde 3-phosphate. Sedoheptulose 7-phosphate + D-Glyceraldehyde 3-phosphate <=> D-Ribose 5-phosphate + D-Xylulose 5-phosphate (R01641, EC 2.2.1.1). Catalysed by transketolase: MYF79_01010, MYF79_02025.
7. Sedoheptulose 7-phosphate + D-Glyceraldehyde 3-phosphate <=> D-Erythrose 4-phosphate + D-Fructose 6-phosphate (R08575, EC 2.2.1.2). Catalysed by transaldolase: fsa (MYF79_08460).
8. D-Erythrose 4-phosphate + D-Xylulose 5-phosphate <=> D-Fructose 6-phosphate + D-Glyceraldehyde 3-phosphate. D-Fructose 6-phosphate + D-Glyceraldehyde 3-phosphate <=> D-Erythrose 4-phosphate + D-Xylulose 5-phosphate (R01067, EC 2.2.1.1). Catalysed by transketolase: MYF79_01010, MYF79_02025.
9. D-Fructose 6-phosphate <=> alpha-D-Glucose 6-phosphate. alpha-D-Glucose 6-phosphate <=> D-Fructose 6-phosphate (R13199, EC 5.3.1.9). Catalysed by glucose-6-phosphate isomerase: pgi (MYF79_22825).
10. alpha-D-Glucose 6-phosphate <=> beta-D-Glucose 6-phosphate (R02739, EC 5.3.1.9). Catalysed by glucose-6-phosphate isomerase: pgi.

Reaction sequence 2 (genes listed for only part of it):
1. D-Ribulose 5-phosphate + Formaldehyde <=> D-arabino-Hex-3-ulose 6-phosphate. Reaction R05338. No gene is listed for this step.
2. D-arabino-Hex-3-ulose 6-phosphate <=> D-Fructose 6-phosphate. Reaction R05339. No gene is listed for this step.
3. D-Fructose 6-phosphate => D-Fructose 1,6-bisphosphate. ATP + D-Fructose 6-phosphate <=> ADP + D-Fructose 1,6-bisphosphate (R00756, EC 2.7.1.11). Catalysed by 6-phosphofructokinase 1: pfkA (MYF79_11455); 6-phosphofructokinase 2: MYF79_15695.
4. D-Fructose 1,6-bisphosphate <=> D-Glyceraldehyde 3-phosphate. D-Fructose 1,6-bisphosphate <=> Glycerone phosphate + D-Glyceraldehyde 3-phosphate (R01068, EC 4.1.2.13). Catalysed by fructose-bisphosphate aldolase, class II: fbaA (MYF79_19550); fructose-bisphosphate aldolase, class I: MYF79_16920.

Further reactions:
* 2-Dehydro-3-deoxy-6-phospho-D-gluconate <=> D-Glyceraldehyde 3-phosphate + Pyruvate (R05605, EC 4.1.2.14). Catalysed by 2-dehydro-3-deoxyphosphogluconate aldolase / (4S)-4-hydroxy-2-oxoglutarate aldolase: MYF79_29860.
* D-Ribose 5-phosphate <=> 5-Phospho-alpha-D-ribose 1-diphosphate. ATP + D-Ribose 5-phosphate <=> AMP + 5-Phospho-alpha-D-ribose 1-diphosphate (R01049, EC 2.7.6.1). Catalysed by ribose-phosphate pyrophosphokinase: prs (MYF79_01910), MYF79_07695.
* 2-Dehydro-3-deoxy-D-gluconate => 2-Dehydro-3-deoxy-6-phospho-D-gluconate. ATP + 2-Dehydro-3-deoxy-D-gluconate <=> ADP + 2-Dehydro-3-deoxy-6-phospho-D-gluconate (R01541, EC 2.7.1.45). Catalysed by 2-dehydro-3-deoxygluconokinase: MYF79_29865.
* D-Xylulose 5-phosphate => D-Glyceraldehyde 3-phosphate. D-Xylulose 5-phosphate + Orthophosphate <=> Acetyl phosphate + D-Glyceraldehyde 3-phosphate + H2O (R01621, EC 4.1.2.9). Catalysed by xylulose-5-phosphate/fructose-6-phosphate phosphoketolase: MYF79_27685.
* D-Glyceraldehyde 3-phosphate => 3-Phospho-D-glycerate. D-Glyceraldehyde 3-phosphate + NADP+ + H2O <=> 3-Phospho-D-glycerate + NADPH + H+ (R01058, EC 1.2.1.9). Catalysed by glyceraldehyde-3-phosphate dehydrogenase (NADP+): MYF79_06450.
* D-Fructose 1,6-bisphosphate => D-Fructose 6-phosphate. D-Fructose 1,6-bisphosphate + H2O <=> D-Fructose 6-phosphate + Orthophosphate (R00762, EC 3.1.3.11). Catalysed by fructose-1,6-bisphosphatase I: fbp (MYF79_22405).
* alpha-D-Glucose 6-phosphate <=> beta-D-Fructose 6-phosphate (R02740, EC 5.3.1.9). Catalysed by glucose-6-phosphate isomerase: pgi.
* D-Gluconic acid => 6-Phospho-D-gluconate. ATP + D-Gluconic acid <=> ADP + 6-Phospho-D-gluconate (R01737, EC 2.7.1.12). Catalysed by gluconokinase: MYF79_04085.
* D-Glycerate => 2-Phospho-D-glycerate. D-Glycerate + ATP <=> 2-Phospho-D-glycerate + ADP (R08572, EC 2.7.1.165). Catalysed by glycerate 2-kinase: MYF79_07530.
* D-Glucono-1,5-lactone => D-Gluconic acid. D-Glucono-1,5-lactone + H2O <=> D-Gluconic acid (R01519, EC 3.1.1.17). Catalysed by gluconolactonase: MYF79_16495.
* alpha-D-Ribose 1-phosphate <=> D-Ribose 5-phosphate (R01057, EC 5.4.2.2). Catalysed by phosphoglucomutase: MYF79_25495.
* beta-D-Glucose <=> D-Glucono-1,5-lactone. beta-D-Glucose + NAD+ <=> D-Glucono-1,5-lactone + NADH + H+ (R01520, EC 1.1.1.47). Catalysed by glucose 1-dehydrogenase: MYF79_04730.
* beta-D-Glucose <=> D-Glucono-1,5-lactone. beta-D-Glucose + NADP+ <=> D-Glucono-1,5-lactone + NADPH + H+ (R01521, EC 1.1.1.47). Catalysed by glucose 1-dehydrogenase: MYF79_04730.
* 2-Deoxy-D-ribose 5-phosphate <=> D-Glyceraldehyde 3-phosphate. 2-Deoxy-D-ribose 5-phosphate <=> D-Glyceraldehyde 3-phosphate + Acetaldehyde (R01066, EC 4.1.2.4). Catalysed by deoxyribose-phosphate aldolase: deoC (MYF79_32305).
* D-Glucose => D-Glucono-1,5-lactone. D-Glucose + Ubiquinone <=> D-Glucono-1,5-lactone + Ubiquinol (R06620, EC 1.1.5.2). Catalysed by quinoprotein glucose dehydrogenase: MYF79_01640.

The pathway described above: Pentose phosphate pathway - Chitinophaga filiformis
KEGG pathway cfil00030
Class: Metabolism > Carbohydrate metabolism

Modules complete in this genome:
* Pentose phosphate pathway (Pentose phosphate cycle) (M00004)
* PRPP biosynthesis, ribose-5P => PRPP (M00005)
* Pentose phosphate pathway, oxidative phase, glucose-6P => ribulose-5P (M00006)
* Pentose phosphate pathway, non-oxidative phase, fructose-6P => ribose-5P (M00007)
* Galacturonate degradation, bacteria, galacturonate => pyruvate + glyceraldehyde-3P (M00631)
